N-acetylneuraminate degradation in Compostimonas suwonensis

Class: Amino-sugar metabolism. Proteins placed by automatic annotation (unreviewed entries).

Sub-pathway: D-fructose 6-phosphate from N-acetylneuraminate
Step 5 of 5: glucosamine-6-phosphate deaminase (EC 3.5.99.6). Genes: nagB (CLV54_1694, A0A2M9BVC7)
  alpha-D-glucosamine 6-phosphate + H2O = beta-D-fructose 6-phosphate + NH4(+) [RHEA:12172]
